GMP biosynthesis in Allobosea lathyri

Class: Purine metabolism. Proteins placed by automatic annotation (unreviewed entries).

Sub-pathway: GMP from XMP (L-Gln route)
Step 1 of 1: GMP synthase (glutamine-hydrolyzing) (EC 6.3.5.2). Genes: guaA (SAMN04488115_102617, A0A1H5WBJ2)
  XMP + L-glutamine + ATP + H2O = GMP + L-glutamate + AMP + diphosphate + 2 H(+) [RHEA:11680]
